Organism: Ananas comosus
Source: PineappleCyc enzyme list, placed on PMN pathways by enzyme name (computationally predicted pathway/genome database)

Reactions in order:
1. H+ + 2 pyruvate => (S)-2-acetolactate + CO2 (EC 2.2.1.6)
   enzyme: acetolactate synthase, encoded by Aco008028, Aco003655, Aco027964, Aco023874, Aco021449
2. (S)-2-acetolactate + NADPH + H+ => (2R)-2,3-dihydroxy-3-methylbutanoate + NADP+ (EC 1.1.1.86)
   enzyme: (2R)-2,3-dihydroxy-3-methylbutanoate:NADP+ oxidoreductase (isomerizing), encoded by Aco006791, Aco005487, Aco005490, Aco005489
3. (2R)-2,3-dihydroxy-3-methylbutanoate => 3-methyl-2-oxobutanoate + H2O (EC 4.2.1.9)
   enzyme: 2,3-dihydroxy-isovalerate dehydratase, encoded by Aco010617
4. L-glutamate + 3-methyl-2-oxobutanoate <=> L-valine + 2-oxoglutarate (EC 2.6.1.42)
   no enzyme is linked to this step in the database
5. L-threonine => (Z)-2-aminobutenoate + H2O
   enzyme: threonine deaminase, encoded by Aco018440
6. (Z)-2-aminobutenoate => 2-iminobutanoate (spontaneous)
7. 2-iminobutanoate + H2O => 2-oxobutanoate + ammonium (EC 3.5.99.10; spontaneous)
   follows step 5
8. H+ + pyruvate + 2-oxobutanoate => (S)-2-aceto-2-hydroxybutanoate + CO2 (EC 2.2.1.6)
   no enzyme is linked to this step in the database
   follows step 5
9. H+ + (S)-2-aceto-2-hydroxybutanoate + NADPH => (R)-2,3-dihydroxy-3-methylpentanoate + NADP+ (EC 1.1.1.86)
   no enzyme is linked to this step in the database
10. (R)-2,3-dihydroxy-3-methylpentanoate => (3S)-3-methyl-2-oxopentanoate + H2O (EC 4.2.1.9)
   no enzyme is linked to this step in the database
11. L-glutamate + (3S)-3-methyl-2-oxopentanoate => L-isoleucine + 2-oxoglutarate (EC 2.6.1.42)
   no enzyme is linked to this step in the database

Genes (11): Aco008028, Aco003655, Aco027964, Aco023874, Aco021449, Aco006791, Aco005487, Aco005490, Aco005489, Aco010617, Aco018440

This is the pathway superpathway of isoleucine and valine biosynthesis

Identifier: ILE-VAL-PWY
Pathway class: Amino acid families
Sub-pathways: L-isoleucine biosynthesis I (from threonine); L-valine biosynthesis
Evidence in the reference record: computational
